EMBL GEMs Erythrobacter luteus KA37: Cysteine Metabolism
Organism: Erythrobacter luteus KA37
14 reactions and 23 genes.
The model file names no subsystems; reactions are grouped by the subsystem or pathway that their identifiers have in BiGG, VMH, KEGG or MetaCyc, so a group may be only a fragment of its pathway.

- Cys-Gly + H2O -> L-Cysteine + Glycine in the cytosol. Alanyl aminopeptidase (cys-gly) (EC 3.4.13.18), encoded by WP_047002507.1 or WP_047003720.1 or WP_047004040.1 or WP_047004436.1 or WP_047004698.1.
- O-Acetyl-L-serine + Reduced thioredoxin + Thiosulfate <-> Acetate + L-Cysteine + H+ + Sulfite + Oxidized thioredoxin in the cytosol. Cysteine synthase  Thiosulfate (EC 2.5.1.47, 2.5.1.49, 4.2.99.8), encoded by WP_047002917.1.
- L-Cysteine + H2O -> Hydrogen sulfide + Ammonium + Pyruvate in the cytosol. Cysteine Desulfhydrase (EC 4.4.1.8), encoded by WP_047004425.1 or WP_047004742.1.
- O-Acetyl-L-serine + Hydrogen sulfide -> Acetate + L-Cysteine + H+ in the cytosol. Cysteine synthase (EC 2.5.1.65), encoded by WP_047002917.1 or WP_047004710.1.
- L-Cysteine -> L-Alanine + Sulfur in the cytosol. Cysteine desulfurase, encoded by WP_047003720.1.
- O-Acetyl-L-serine + Hydrogen sulfide -> Acetate + L-Cysteine in the cytosol. Cysteine synthase (EC 2.5.1.47, 2.5.1.65), encoded by WP_047002917.1.
- 5 H+ + 3 Nicotinamide adenine dinucleotide phosphate - reduced + Sulfite -> 3 H2O + Hydrogen sulfide + 3 Nicotinamide adenine dinucleotide phosphate in the cytosol. Sulfite reductase  NADPH2 (EC 1.8.1.2), no gene assigned.
- ATP + GTP + H2O + Sulfate -> Adenosine 5'-phosphosulfate + GDP + Phosphate + Diphosphate in the cytosol. Sulfate adenyltransferase (EC 2.7.7.4), encoded by WP_047003290.1 or (WP_047004330.1 and WP_047004331.1).
- Adenosine 5'-phosphosulfate + ATP -> ADP + H+ + 3'-Phosphoadenylyl sulfate in the cytosol. Adenylyl-sulfate kinase (EC 2.7.1.25), encoded by WP_052761758.1.
- 3'-Phosphoadenylyl sulfate + Reduced thioredoxin -> 2 H+ + Adenosine 3',5'-bisphosphate + Sulfite + Oxidized thioredoxin in the cytosol. Phosphoadenylyl-sulfate reductase (thioredoxin) (EC 1.8.4.8), encoded by WP_047002781.1 or WP_047003723.1 or WP_047004736.1.
- H2O + Adenosine 3',5'-bisphosphate -> AMP + Phosphate in the cytosol. 3',5'-bisphosphate nucleotidase (EC 3.1.3.7), encoded by WP_047004025.1 or WP_047004329.1 or WP_047004893.1.
- Glutaredoxin (reduced) + 3'-Phosphoadenylyl sulfate -> Glutaredoxin (oxidized) + 2 H+ + Adenosine 3',5'-bisphosphate + Sulfite in the cytosol. Phosphoadenylyl-sulfate reductase (glutaredoxin) (EC 1.8.4.8), encoded by WP_047002877.1 or WP_047004771.1.
- Acetyl-CoA + L-Serine <-> O-Acetyl-L-serine + Coenzyme A in the cytosol. Serine O-acetyltransferase (EC 2.3.1.30), encoded by WP_047002514.1.
- O-Acetyl-L-serine + Thiosulfate -> Acetate + S-Sulfo-L-cysteine in the cytosol. O-acetyl-L-serine sulfhydrylase (EC 2.5.1.47), encoded by WP_047002917.1 or WP_047005068.1.

Genes: WP_052761758.1, WP_047002917.1, WP_047002507.1, WP_047003720.1, WP_047004040.1, WP_047004436.1, WP_047004698.1, WP_047004025.1, WP_047004329.1, WP_047004893.1, WP_047004425.1, WP_047004742.1, WP_047004710.1, WP_047002781.1, WP_047003723.1, WP_047004736.1, WP_047002877.1, WP_047004771.1, WP_047003290.1, WP_047004330.1, WP_047004331.1, WP_047002514.1, WP_047005068.1